Biosynthesis of various plant secondary metabolites - Janthinobacterium agaricidamnosum
KEGG pathway jag00999
Organism: Janthinobacterium agaricidamnosum (Prokaryotes > Bacteria > Betaproteobacteria > Janthinobacterium)
Projected from a reference pathway through KEGG orthologs, so not all of it need apply to this organism.
Class: Metabolism > Biosynthesis of other secondary metabolites

Reactions
- L-Methionine => S-Adenosyl-L-methionine. Orthophosphate + Diphosphate + S-Adenosyl-L-methionine <=> ATP + L-Methionine + H2O (R00177, EC 2.5.1.6). Catalysed by S-adenosylmethionine synthetase: metK (GJA_5035).
- cis-beta-D-Glucosyl-2-hydroxycinnamate => cis-2-Hydroxycinnamate. cis-beta-D-Glucosyl-2-hydroxycinnamate + H2O <=> cis-2-Hydroxycinnamate + D-Glucose (R04998, EC 3.2.1.21). Catalysed by beta-glucosidase: GJA_2138.
- 3-Dehydroshikimate => 3,5-Dehydroshikimate. 3-Dehydroshikimate + NADP+ <=> 3,5-Dehydroshikimate + NADPH + H+ (R12885, EC 1.1.1.25). Catalysed by shikimate dehydrogenase: aroE (GJA_758).
